Organism: Actibacterium mucosum KCTC 23349. Proteins placed by automatic annotation (unreviewed entries).

Member: glucosamine-1-phosphate N-acetyltransferase (EC 2.3.1.157); UDP-N-acetylglucosamine diphosphorylase (EC 2.7.7.23). Genes: glmU (ACMU_12870, A0A037ZGJ3)
  alpha-D-glucosamine 1-phosphate + acetyl-CoA = N-acetyl-alpha-D-glucosamine 1-phosphate + CoA + H(+) [RHEA:13725]
  N-acetyl-alpha-D-glucosamine 1-phosphate + UTP + H(+) = UDP-N-acetyl-alpha-D-glucosamine + diphosphate [RHEA:13509]
Member: lipid-A-disaccharide synthase (EC 2.4.1.182). Genes: lpxB (ACMU_07985, A0A037ZMS8)
  a lipid X + a UDP-2-N,3-O-bis[(3R)-3-hydroxyacyl]-alpha-D-glucosamine = a lipid A disaccharide + UDP + H(+) [RHEA:67828]

Pathway: LPS lipid A biosynthesis (bacterial outer membrane biogenesis) in Actibacterium mucosum KCTC 23349.
